L-lysine biosynthesis via DAP pathway in Paraplanobispora takensis

Class: Amino-acid biosynthesis. Proteins placed by automatic annotation (unreviewed entries).

Sub-pathway: (S)-tetrahydrodipicolinate from L-aspartate
Step 1 of 4: aspartate kinase (EC 2.7.2.4). Genes: Pta02_01300 (A0A8J3SSJ6)
  L-aspartate + ATP = 4-phospho-L-aspartate + ADP [RHEA:23776]
Step 2 of 4: aspartate-semialdehyde dehydrogenase (EC 1.2.1.11). Genes: asd (Pta02_01310, A0A8J3SPW1)
  L-aspartate 4-semialdehyde + phosphate + NADP(+) = 4-phospho-L-aspartate + NADPH + H(+) [RHEA:24284]
Step 3 of 4: 4-hydroxy-tetrahydrodipicolinate synthase (EC 4.3.3.7). Genes: dapA2_1 (Pta02_06910, A0A8J3STR1)
  L-aspartate 4-semialdehyde + pyruvate = (2S,4S)-4-hydroxy-2,3,4,5-tetrahydrodipicolinate + H2O + H(+) [RHEA:34171]

Sub-pathway: LL-2,6-diaminopimelate from (S)-tetrahydrodipicolinate (succinylase route)
Step 1 of 3: 2,3,4,5-tetrahydropyridine-2,6-dicarboxylate N-succinyltransferase (EC 2.3.1.117). Genes: dapD (Pta02_65770, A0A8J3WW27)
  (S)-2,3,4,5-tetrahydrodipicolinate + succinyl-CoA + H2O = (S)-2-succinylamino-6-oxoheptanedioate + CoA [RHEA:17325]

Sub-pathway: DL-2,6-diaminopimelate from LL-2,6-diaminopimelate
Step 1 of 1: diaminopimelate epimerase (EC 5.1.1.7). Genes: dapF (Pta02_06310, A0A8J3STL9)
  (2S,6S)-2,6-diaminopimelate = meso-2,6-diaminopimelate [RHEA:15393]

Sub-pathway: L-lysine from DL-2,6-diaminopimelate
Step 1 of 1: diaminopimelate decarboxylase (EC 4.1.1.20). Genes: lysA_1 (Pta02_33130, A0A8J3SZQ3)
  meso-2,6-diaminopimelate + H(+) = L-lysine + CO2 [RHEA:15101]
